Purine nucleoside salvage in Streptomyces triticiradicis

Class: Purine metabolism. Proteins placed by automatic annotation (unreviewed entries).

Member: purine-nucleoside phosphorylase (EC 2.4.2.1). Genes: F8144_11955 (A0A7J5DI84)
  a purine D-ribonucleoside + phosphate = a purine nucleobase + alpha-D-ribose 1-phosphate [RHEA:19805]
Member: purine-nucleoside phosphorylase (EC 2.4.2.1). Genes: F8144_10895 (A0A7J5DIV6)
  a purine 2'-deoxy-D-ribonucleoside + phosphate = a purine nucleobase + 2-deoxy-alpha-D-ribose 1-phosphate [RHEA:36431]
